9755 (GEMsforTrophicLevels): Biotin metabolism
Organism: Physeter macrocephalus
14 reactions and 4 genes.

1. HMR_7662, EC 3.5.1.12
   biocytin + H2O => biotin + lysine  (nucleus)
   Genes: BTD

2. HMR_7663, EC 3.5.1.12
   biocytin + H2O => biotin + lysine  (extracellular)
   Genes: BTD

3. HMR_7661, EC 3.5.1.12
   biocytin + H2O => biotin + lysine  (cytosol)
   Genes: BTD

4. HMR_7668, EC 6.3.4.9, 6.3.4.10, 6.3.4.11, 6.3.4.15
   ATP + biotin + H+ => biotinyl-5-AMP + PPi  (cytosol)
   Genes: HLCS

5. HMR_7670, EC 6.3.4.9, 6.3.4.10, 6.3.4.11, 6.3.4.15
   apoC-lys + biotinyl-5-AMP => AMP + apoC-lys_btn + H+  (cytosol)
   Genes: HLCS

6. HMR_7671, EC 3.4.-.-
   apoC-lys_btn + H2O => [apocarboxlase] + biocytin  (cytosol)

7. HMR_7669
   [apocarboxlase] + lysine => apoC-lys + H+ + H2O  (cytosol)

8. HMR_7672, EC 6.3.4.14
   apoC-lys_btn + ATP + HCO3- => ADP + carboxybiotin-carboxyl-carrier + H+ + Pi  (cytosol)
   Genes: ACACB or ACACA

9. HMR_7673, EC 6.4.1.2
   acetyl-CoA + carboxybiotin-carboxyl-carrier => apoC-lys_btn + malonyl-CoA  (cytosol)
   Genes: ACACB or ACACA

10. Apocarboxylase Formation, Mitochondrial
   lysine + [apocarboxlase] => H+ + H2O + apoC-lys  (mitochondria)

11. Holocarboxylase Synthestase (Biotin Protein Ligase), Mitochondrial, EC 3.5.1.12
   apoC-lys + biotinyl-5-AMP => AMP + H+ + apoC-lys_btn  (mitochondria)
   Genes: HLCS

12. Proteolysis of ApoC-Lys-Biotin, Mitochondrial
   H2O + apoC-lys_btn => [apocarboxlase] + biocytin  (mitochondria)

13. Biotinidase (Biotin), Mitochondrial, EC 3.5.1.12
   H2O + biocytin => lysine + biotin  (mitochondria)
   Genes: BTD
   Evidence: PMID 12459313, 15059618

14. Biotin-[Acetyl Coenzyme A-Carboxylase] Ligase, Mitochondrial, EC 6.3.4.15
   ATP + H+ + biotin => PPi + biotinyl-5-AMP  (mitochondria)
   Genes: HLCS
   Evidence: PMID 12459313, 7842009